AMP biosynthesis via salvage pathway in Wenzhouxiangella limi

Class: Purine metabolism. Proteins placed by automatic annotation (unreviewed entries).

Sub-pathway: AMP from ADP
Step 1 of 1: adenylate kinase (EC 2.7.4.3). Genes: adk (G3I74_07500, A0A845UVR8)
  AMP + ATP = 2 ADP [RHEA:12973]
